Organism: Phytohabitans flavus. Proteins placed by automatic annotation (unreviewed entries).

Sub-pathway: L-ectoine from L-aspartate 4-semialdehyde
Step 1 of 3: diaminobutyrate--2-oxoglutarate transaminase (EC 2.6.1.76). Genes: Pflav_014850 (A0A6F8XMN8)
  L-2,4-diaminobutanoate + 2-oxoglutarate = L-aspartate 4-semialdehyde + L-glutamate [RHEA:11160]

Pathway: ectoine biosynthesis (amine and polyamine biosynthesis) in Phytohabitans flavus.
